One subsystem of EMBL GEMs Rhodococcus rhodnii NBRC 100604, a genome-scale metabolic model of Rhodococcus rhodnii NBRC 100604: 4 reactions and 8 genes.
The model file names no subsystems; reactions are grouped by the subsystem or pathway that their identifiers have in BiGG, VMH, KEGG or MetaCyc, so a group may be only a fragment of its pathway.

1. Methylglyoxal synthase, EC 4.2.3.3
   Dihydroxyacetone phosphate → Methylglyoxal + Phosphate  (cytosol)
   Genes: WP_010837919.1 (can also be spontaneous)

2. Aldose reductase (methylglyoxal), EC 1.1.1.-
   H+ + Methylglyoxal + NADPH → Acetol + NADP+  (cytosol)
   Genes: WP_010836320.1 or WP_051111053.1 or WP_081634149.1

3. Lactoylglutathione lyase, EC 4.4.1.5
   Reduced glutathione + Methylglyoxal → (R)-S-Lactoylglutathione  (cytosol)
   Genes: WP_010837468.1

4. Hydroxyacylglutathione hydrolase, EC 3.1.2.6
   H2O + (R)-S-Lactoylglutathione → Reduced glutathione + H+ + D-Lactate  (cytosol)
   Genes: WP_010837652.1 or WP_010838850.1 or WP_010839432.1

Subsystem: Methylglyoxal Metabolism